Pathway: Purine metabolism - Rahnella bonaserana
KEGG pathway rbon00230
Organism: Rahnella bonaserana (Prokaryotes > Bacteria > Enterobacteria > Rahnella)
Projected from a reference pathway through KEGG orthologs, so not all of it need apply to this organism.
Class: Metabolism > Nucleotide metabolism

## De novo purine biosynthesis, PRPP + glutamine => IMP (module M00048, complete in this genome)
1) 5-Phospho-alpha-D-ribose 1-diphosphate + L-Glutamine => 5-Phosphoribosylamine. 5-Phosphoribosylamine + Diphosphate + L-Glutamate <=> L-Glutamine + 5-Phospho-alpha-D-ribose 1-diphosphate + H2O (R01072, EC 2.4.2.14). Catalysed by amidophosphoribosyltransferase: purF (QNM34_06330).
2) 5-Phosphoribosylamine => 5'-Phosphoribosylglycinamide. ATP + 5-Phosphoribosylamine + Glycine <=> ADP + Orthophosphate + 5'-Phosphoribosylglycinamide (R04144, EC 6.3.4.13). Catalysed by phosphoribosylamine---glycine ligase: purD (QNM34_20900).
3) 5'-Phosphoribosylglycinamide => 5'-Phosphoribosyl-N-formylglycinamide. 10-Formyltetrahydrofolate + 5'-Phosphoribosylglycinamide <=> Tetrahydrofolate + 5'-Phosphoribosyl-N-formylglycinamide (R04325, EC 2.1.2.2). Catalysed by phosphoribosylglycinamide formyltransferase 1: purN (QNM34_16885). Alternatively: Formate + ATP + 5'-Phosphoribosylglycinamide <=> ADP + Orthophosphate + 5'-Phosphoribosyl-N-formylglycinamide (R06974, EC 6.3.1.21). Catalysed by phosphoribosylglycinamide formyltransferase 2: purT (QNM34_14815).
4) 5'-Phosphoribosyl-N-formylglycinamide => 2-(Formamido)-N1-(5'-phosphoribosyl)acetamidine. ATP + 5'-Phosphoribosyl-N-formylglycinamide + L-Glutamine + H2O <=> ADP + Orthophosphate + 2-(Formamido)-N1-(5'-phosphoribosyl)acetamidine + L-Glutamate (R04463, EC 6.3.5.3). Catalysed by phosphoribosylformylglycinamidine synthase: purL (QNM34_17590).
5) 2-(Formamido)-N1-(5'-phosphoribosyl)acetamidine => Aminoimidazole ribotide. ATP + 2-(Formamido)-N1-(5'-phosphoribosyl)acetamidine <=> ADP + Orthophosphate + Aminoimidazole ribotide (R04208, EC 6.3.3.1). Catalysed by phosphoribosylformylglycinamidine cyclo-ligase: purM (QNM34_16880).
6) Aminoimidazole ribotide => 5-Carboxyamino-1-(5-phospho-D-ribosyl)imidazole. ATP + Aminoimidazole ribotide + HCO3- <=> ADP + Orthophosphate + 5-Carboxyamino-1-(5-phospho-D-ribosyl)imidazole (R07404, EC 6.3.4.18). Catalysed by 5-(carboxyamino)imidazole ribonucleotide synthase: purK (QNM34_16955).
7) 5-Carboxyamino-1-(5-phospho-D-ribosyl)imidazole <=> 1-(5-Phospho-D-ribosyl)-5-amino-4-imidazolecarboxylate (R07405, EC 5.4.99.18). Catalysed by 5-(carboxyamino)imidazole ribonucleotide mutase: purE (QNM34_16950).
8) 1-(5-Phospho-D-ribosyl)-5-amino-4-imidazolecarboxylate <=> 1-(5'-Phosphoribosyl)-5-amino-4-(N-succinocarboxamide)-imidazole. ATP + 1-(5-Phospho-D-ribosyl)-5-amino-4-imidazolecarboxylate + L-Aspartate <=> ADP + Orthophosphate + 1-(5'-Phosphoribosyl)-5-amino-4-(N-succinocarboxamide)-imidazole (R04591, EC 6.3.2.6). Catalysed by phosphoribosylaminoimidazole-succinocarboxamide synthase: QNM34_16825.
9) 1-(5'-Phosphoribosyl)-5-amino-4-(N-succinocarboxamide)-imidazole <=> 1-(5'-Phosphoribosyl)-5-amino-4-imidazolecarboxamide. 1-(5'-Phosphoribosyl)-5-amino-4-(N-succinocarboxamide)-imidazole <=> Fumarate + 1-(5'-Phosphoribosyl)-5-amino-4-imidazolecarboxamide (R04559, EC 4.3.2.2). Catalysed by adenylosuccinate lyase: purB (QNM34_15000).
10) 1-(5'-Phosphoribosyl)-5-amino-4-imidazolecarboxamide => 1-(5'-Phosphoribosyl)-5-formamido-4-imidazolecarboxamide. 10-Formyltetrahydrofolate + 1-(5'-Phosphoribosyl)-5-amino-4-imidazolecarboxamide <=> Tetrahydrofolate + 1-(5'-Phosphoribosyl)-5-formamido-4-imidazolecarboxamide (R04560, EC 2.1.2.3). Catalysed by phosphoribosylaminoimidazolecarboxamide formyltransferase / IMP cyclohydrolase: purH (QNM34_20895).
11) 1-(5'-Phosphoribosyl)-5-formamido-4-imidazolecarboxamide <=> IMP. IMP + H2O <=> 1-(5'-Phosphoribosyl)-5-formamido-4-imidazolecarboxamide (R01127, EC 3.5.4.10). Catalysed by phosphoribosylaminoimidazolecarboxamide formyltransferase / IMP cyclohydrolase: purH.

## Adenine ribonucleotide degradation, AMP => Urate (module M00958, complete in this genome)
1) AMP => IMP. Reaction R00181. No gene is listed for this step.
2) IMP => Inosine. IMP + H2O <=> Inosine + Orthophosphate (R01126, EC 3.1.3.5, 3.1.3.-). Catalysed by 5'-nucleotidase: QNM34_16410; 5'/3'-nucleotidase: surE (QNM34_03080); GMP/IMP 5'-nucleotidase: yrfG (QNM34_01190).
3) From the substrate of step 1: AMP => Adenosine. AMP + H2O <=> Adenosine + Orthophosphate (R00183, EC 3.1.3.5). Catalysed by 5'-nucleotidase: QNM34_16410; 5'/3'-nucleotidase: surE.
4) Adenosine => Inosine. Adenosine + H2O <=> Inosine + Ammonia (R01560, EC 3.5.4.4). Catalysed by adenosine deaminase: add (QNM34_11255); purine-nucleoside/S-methyl-5'-thioadenosine phosphorylase / adenosine deaminase: yfiH (QNM34_03690).
5) Inosine <=> Hypoxanthine. Inosine + Orthophosphate <=> Hypoxanthine + alpha-D-Ribose 1-phosphate (R01863, EC 2.4.2.1). Catalysed by purine-nucleoside phosphorylase: deoD (QNM34_19445); purine-nucleoside/S-methyl-5'-thioadenosine phosphorylase / adenosine deaminase: yfiH; purine/pyrimidine-nucleoside phosphorylase: ppnP (QNM34_17500).
6) Hypoxanthine => Xanthine. Hypoxanthine + NAD+ + H2O <=> Xanthine + NADH + H+ (R01768, EC 1.17.1.4). Catalysed by xanthine dehydrogenase YagR molybdenum-binding subunit: paoC (QNM34_05000); xanthine dehydrogenase YagS FAD-binding subunit: QNM34_05005; xanthine dehydrogenase small subunit: xdhA (QNM34_11460); xanthine dehydrogenase large subunit: xdhB (QNM34_11455); xanthine dehydrogenase YagT iron-sulfur-binding subunit: paoA (QNM34_05010).
7) Xanthine => Urate. Xanthine + NAD+ + H2O <=> Urate + NADH + H+ (R02103, EC 1.17.1.4). Catalysed by xanthine dehydrogenase YagR molybdenum-binding subunit: paoC; xanthine dehydrogenase YagS FAD-binding subunit: QNM34_05005; xanthine dehydrogenase small subunit: xdhA; xanthine dehydrogenase large subunit: xdhB; xanthine dehydrogenase YagT iron-sulfur-binding subunit: paoA.

## Guanine ribonucleotide biosynthesis, IMP => GDP,GTP (module M00050, complete in this genome)
1) IMP => Xanthosine 5'-phosphate. IMP + NAD+ + H2O <=> Xanthosine 5'-phosphate + NADH + H+ (R01130, EC 1.1.1.205). Catalysed by IMP dehydrogenase: guaB (QNM34_05390).
2) Xanthosine 5'-phosphate => GMP. ATP + Xanthosine 5'-phosphate + Ammonia <=> AMP + Diphosphate + GMP (R01230, EC 6.3.5.2). Catalysed by GMP synthase (glutamine-hydrolysing): QNM34_02540, guaA (QNM34_05395). Alternatively: ATP + Xanthosine 5'-phosphate + L-Glutamine + H2O <=> AMP + Diphosphate + GMP + L-Glutamate (R01231, EC 6.3.5.2). Catalysed by GMP synthase (glutamine-hydrolysing): QNM34_02540, guaA.
3) GMP <=> GDP. ATP + GMP <=> ADP + GDP (R00332, EC 2.7.4.8). Catalysed by guanylate kinase: gmk (QNM34_22220).
4) GDP <=> GTP. ATP + GDP <=> ADP + GTP (R00330, EC 2.7.4.6). Catalysed by nucleoside-diphosphate kinase: ndk (QNM34_05305).

## Adenine ribonucleotide biosynthesis, IMP => ADP,ATP (module M00049, complete in this genome)
1) IMP => N6-(1,2-Dicarboxyethyl)-AMP. GTP + IMP + L-Aspartate <=> GDP + Orthophosphate + N6-(1,2-Dicarboxyethyl)-AMP (R01135, EC 6.3.4.4). Catalysed by adenylosuccinate synthase: QNM34_02040.
2) N6-(1,2-Dicarboxyethyl)-AMP => AMP. N6-(1,2-Dicarboxyethyl)-AMP <=> Fumarate + AMP (R01083, EC 4.3.2.2). Catalysed by adenylosuccinate lyase: purB.
3) AMP <=> ADP. ATP + AMP <=> 2 ADP (R00127, EC 2.7.4.3). Catalysed by adenylate kinase: adk (QNM34_17045).
4) ADP <=> ATP. ATP + NDP <=> ADP + Nucleoside triphosphate (R00331, EC 2.7.4.6). Catalysed by nucleoside-diphosphate kinase: ndk.

## Deoxyribonucleotide biosynthesis, ADP/GDP/CDP/UDP => dATP/dGTP/dCTP/dUTP (module M00053, complete in this genome)
1) ADP => dADP. dADP + Thioredoxin disulfide + H2O <=> Thioredoxin + ADP (R02017, EC 1.17.4.1). Catalysed by ribonucleoside-diphosphate reductase alpha chain: nrdE (QNM34_03845), nrdA (QNM34_06590); ribonucleoside-diphosphate reductase beta chain: nrdF (QNM34_03840), nrdB (QNM34_06585).
2) dADP <=> dATP. ATP + dADP <=> ADP + dATP (R01137, EC 2.7.4.6). Catalysed by nucleoside-diphosphate kinase: ndk.
3) New starting compound: GDP => dGDP. dGDP + Thioredoxin disulfide + H2O <=> GDP + Thioredoxin (R02019, EC 1.17.4.1). Catalysed by ribonucleoside-diphosphate reductase alpha chain: nrdE, nrdA; ribonucleoside-diphosphate reductase beta chain: nrdF, nrdB.
4) dGDP <=> dGTP. ATP + dGDP <=> ADP + dGTP (R01857, EC 2.7.4.6). Catalysed by nucleoside-diphosphate kinase: ndk.
5) New starting compound: CDP => dCDP. dCDP + Thioredoxin disulfide + H2O <=> Thioredoxin + CDP (R02024, EC 1.17.4.1). Catalysed by ribonucleoside-diphosphate reductase alpha chain: nrdE, nrdA; ribonucleoside-diphosphate reductase beta chain: nrdF, nrdB.
6) dCDP => dCTP. ATP + dCDP <=> ADP + dCTP (R02326, EC 2.7.4.6). Catalysed by nucleoside-diphosphate kinase: ndk.
7) New starting compound: UDP => dUDP. dUDP + Thioredoxin disulfide + H2O <=> Thioredoxin + UDP (R02018, EC 1.17.4.1). Catalysed by ribonucleoside-diphosphate reductase alpha chain: nrdE, nrdA; ribonucleoside-diphosphate reductase beta chain: nrdF, nrdB.
8) dUDP => dUTP. ATP + dUDP <=> ADP + dUTP (R02331, EC 2.7.4.6). Catalysed by nucleoside-diphosphate kinase: ndk.

## Guanine ribonucleotide degradation, GMP => Urate (module M00959, complete in this genome)
1) GMP => Guanosine. GMP + H2O <=> Guanosine + Orthophosphate (R01227, EC 3.1.3.5, 3.1.3.-). Catalysed by 5'-nucleotidase: QNM34_16410; 5'/3'-nucleotidase: surE; GMP/IMP 5'-nucleotidase: yrfG.
2) Guanosine <=> Guanine. Guanosine + Orthophosphate <=> Guanine + alpha-D-Ribose 1-phosphate (R02147, EC 2.4.2.1). Catalysed by purine-nucleoside phosphorylase: deoD; purine-nucleoside/S-methyl-5'-thioadenosine phosphorylase / adenosine deaminase: yfiH; purine/pyrimidine-nucleoside phosphorylase: ppnP.
3) Guanine => Xanthine. Guanine + H2O <=> Xanthine + Ammonia (R01676, EC 3.5.4.3). Catalysed by guanine deaminase: guaD (QNM34_11470).
4) Xanthine => Urate. Reaction R02103 (paoC, QNM34_05005, xdhA, xdhB, paoA), as in step 7 of module M00958.

## Purine degradation, xanthine => urea (module M00546, partly present)
1) Xanthine => Urate. Reaction R02103 (paoC, QNM34_05005, xdhA, xdhB, paoA), as in step 7 of module M00958.
2) Urate => 5-Hydroxyisourate. Urate + NADH + H+ + Oxygen <=> 5-Hydroxyisourate + NAD+ + H2O (R09514, EC 1.14.13.113). Catalysed by FAD-dependent urate hydroxylase: hpxO (QNM34_20640).
3) 5-Hydroxyisourate => 5-Hydroxy-2-oxo-4-ureido-2,5-dihydro-1H-imidazole-5-carboxylate. 5-Hydroxyisourate + H2O <=> 5-Hydroxy-2-oxo-4-ureido-2,5-dihydro-1H-imidazole-5-carboxylate (R06601, EC 3.5.2.17). Catalysed by 5-hydroxyisourate hydrolase: uraH (QNM34_04830), uraH (QNM34_05810).
4) 5-Hydroxy-2-oxo-4-ureido-2,5-dihydro-1H-imidazole-5-carboxylate => (S)-Allantoin. 5-Hydroxy-2-oxo-4-ureido-2,5-dihydro-1H-imidazole-5-carboxylate <=> (S)-Allantoin + CO2 (R06604, EC 4.1.1.97). Catalysed by 2-oxo-4-hydroxy-4-carboxy-5-ureidoimidazoline decarboxylase: uraD (QNM34_04825).
5) (S)-Allantoin <=> Allantoate. (S)-Allantoin + H2O <=> Allantoate (R02425, EC 3.5.2.5). Catalysed by allantoinase: puuE (QNM34_04765).
6) Allantoate <=> Urea. Reaction R02422. No gene is listed for this step.

## Further reactions
  D-Ribose 5-phosphate => 5-Phospho-alpha-D-ribose 1-diphosphate. ATP + D-Ribose 5-phosphate <=> AMP + 5-Phospho-alpha-D-ribose 1-diphosphate (R01049, EC 2.7.6.1). Catalysed by ribose-phosphate pyrophosphokinase: prs (QNM34_11765).
  1-(5'-Phosphoribosyl)-5-amino-4-imidazolecarboxamide <=> 5-Amino-4-imidazolecarboxyamide. 1-(5'-Phosphoribosyl)-5-amino-4-imidazolecarboxamide + Diphosphate <=> 5-Amino-4-imidazolecarboxyamide + 5-Phospho-alpha-D-ribose 1-diphosphate (R04378, EC 2.4.2.7). Catalysed by adenine phosphoribosyltransferase: apt (QNM34_17075).
  AMP => Adenine. AMP + H2O <=> Adenine + D-Ribose 5-phosphate (R00182, EC 3.2.2.4). Catalysed by pyrimidine/purine-5'-nucleotide nucleosidase: ppnN (QNM34_04355).
  Adenine => Hypoxanthine. Adenine + H2O <=> Hypoxanthine + Ammonia (R01244, EC 3.5.4.2). Catalysed by adenine deaminase: QNM34_17160.
  Hypoxanthine => IMP. IMP + Diphosphate <=> Hypoxanthine + 5-Phospho-alpha-D-ribose 1-diphosphate (R01132, EC 2.4.2.8). Catalysed by hypoxanthine phosphoribosyltransferase: hpt (QNM34_18710).
  Adenine <=> Deoxyadenosine. Deoxyadenosine + Orthophosphate <=> Adenine + 2-Deoxy-D-ribose 1-phosphate (R02557, EC 2.4.2.1). Catalysed by purine-nucleoside phosphorylase: deoD.
  dAMP <=> dADP. ATP + dAMP <=> ADP + dADP (R01547, EC 2.7.4.3). Catalysed by adenylate kinase: adk.
  dAMP <=> Deoxyadenosine. dAMP + H2O <=> Deoxyadenosine + Orthophosphate (R02088, EC 3.1.3.5, 3.1.3.89). Catalysed by 5'-nucleotidase: QNM34_16410; 5'/3'-nucleotidase: surE; 5'-deoxynucleotidase: yfbR (QNM34_06445).
  Deoxyadenosine => Deoxyinosine. Deoxyadenosine + H2O <=> Deoxyinosine + Ammonia (R02556, EC 3.5.4.4). Catalysed by adenosine deaminase: add.
  Deoxyinosine <=> Hypoxanthine. Deoxyinosine + Orthophosphate <=> Hypoxanthine + 2-Deoxy-D-ribose 1-phosphate (R02748, EC 2.4.2.1). Catalysed by purine-nucleoside phosphorylase: deoD.
  AMP <=> Adenine. AMP + Diphosphate <=> Adenine + 5-Phospho-alpha-D-ribose 1-diphosphate (R00190, EC 2.4.2.7). Catalysed by adenine phosphoribosyltransferase: apt.
  Inosine <=> IMP. ATP + Inosine <=> ADP + IMP (R01131, EC 2.7.1.73). Catalysed by inosine kinase: QNM34_17035.
  Inosine => Hypoxanthine. Inosine + H2O <=> Hypoxanthine + D-Ribose (R01770, EC 3.2.2.2). Catalysed by inosine/uridine nucleosidase: QNM34_05540.
  Adenosine <=> Adenine. Adenosine + Orthophosphate <=> Adenine + alpha-D-Ribose 1-phosphate (R01561, EC 2.4.2.1). Catalysed by purine-nucleoside phosphorylase: deoD; purine-nucleoside/S-methyl-5'-thioadenosine phosphorylase / adenosine deaminase: yfiH; purine/pyrimidine-nucleoside phosphorylase: ppnP.
  Xanthine => Xanthosine 5'-phosphate. Xanthosine 5'-phosphate + Diphosphate <=> Xanthine + 5-Phospho-alpha-D-ribose 1-diphosphate (R02142, EC 2.4.2.22, 2.4.2.8). Catalysed by hypoxanthine phosphoribosyltransferase: hpt; xanthine phosphoribosyltransferase: gpt (QNM34_04935).
  Xanthosine 5'-phosphate => Xanthosine. Xanthosine 5'-phosphate + H2O <=> Xanthosine + Orthophosphate (R02719, EC 3.1.3.5). Catalysed by 5'-nucleotidase: QNM34_16410; 5'/3'-nucleotidase: surE.
  Xanthosine <=> Xanthine. Xanthosine + Orthophosphate <=> Xanthine + alpha-D-Ribose 1-phosphate (R02297, EC 2.4.2.1). Catalysed by purine-nucleoside phosphorylase: deoD; purine/pyrimidine-nucleoside phosphorylase: ppnP.
  (S)-Allantoin <=> (R)(-)-Allantoin (R03925, EC 5.1.99.3). Catalysed by allantoin racemase: QNM34_04760.
  Allantoate => (S)-Ureidoglycine. Allantoate + H2O <=> (S)-Ureidoglycine + Ammonia + CO2 (R02423, EC 3.5.3.9). Catalysed by allantoate deiminase: hpxK (QNM34_04820).
  Oxalureate => Oxamate + Carbamoyl phosphate. Carbamoyl phosphate + Oxamate <=> Orthophosphate + Oxalureate (R02937, EC 2.1.3.5). Catalysed by oxamate carbamoyltransferase: QNM34_04775.
  Carbamoyl phosphate => HCO3- + Ammonia. ATP + Ammonia + HCO3- <=> ADP + Carbamoyl phosphate + H2O (R00150, EC 2.7.2.2). Catalysed by carbamate kinase: arcC (QNM34_19865).
  Oxamate => Oxalate + Ammonia. Oxamate + H2O <=> Oxalate + Ammonia (R11617, EC 3.5.1.126). Catalysed by oxamate amidohydrolase: QNM34_04785.
  (S)-Ureidoglycine => Glycine + Oxalureate. (S)-Ureidoglycine + Glyoxylate <=> Glycine + Oxalureate (R10908, EC 2.6.1.112). Catalysed by (S)-ureidoglycine---glyoxylate transaminase: QNM34_04815.
  P1,P4-Bis(5'-adenosyl)tetraphosphate => ADP. P1,P4-Bis(5'-adenosyl)tetraphosphate + H2O <=> 2 ADP (R00125, EC 3.6.1.41). Catalysed by bis(5'-nucleosyl)-tetraphosphatase (symmetrical): apaH (QNM34_19140).
  ATP => AMP. ATP + H2O <=> AMP + Diphosphate (R00087, EC 3.6.1.9). Catalysed by nucleoside triphosphate diphosphatase: mazG (QNM34_02970).
  ATP => 3',5'-Cyclic AMP. ATP <=> 3',5'-Cyclic AMP + Diphosphate (R00089, EC 4.6.1.1). Catalysed by adenylate cyclase, class 1: QNM34_21540.
  3',5'-Cyclic AMP => AMP. 3',5'-Cyclic AMP + H2O <=> AMP (R00191, EC 3.1.4.17, 3.1.4.53). Catalysed by 3',5'-cyclic-nucleotide phosphodiesterase: QNM34_16285; 3',5'-cyclic-AMP phosphodiesterase: cpdA (QNM34_02835), QNM34_17860.
  ATP => dATP. ATP + Formate <=> dATP + CO2 + H2O (R11634, EC 1.1.98.6). Catalysed by ribonucleoside-triphosphate reductase (formate): nrdD (QNM34_02505).
  GMP => IMP. IMP + Ammonia + NADP+ <=> GMP + NADPH + H+ (R01134, EC 1.7.1.7). Catalysed by GMP reductase: QNM34_18890.
  GMP <=> Guanosine. ATP + Guanosine <=> ADP + GMP (R01228, EC 2.7.1.73). Catalysed by inosine kinase: QNM34_17035.
  Guanine => GMP. GMP + Diphosphate <=> Guanine + 5-Phospho-alpha-D-ribose 1-diphosphate (R01229, EC 2.4.2.22, 2.4.2.8). Catalysed by hypoxanthine phosphoribosyltransferase: hpt; xanthine phosphoribosyltransferase: gpt.
  dGTP => dGMP. dGTP + H2O <=> dGMP + Diphosphate (R01855, EC 3.6.1.-). Catalysed by XTP/dITP diphosphohydrolase: QNM34_18210.
  dGMP <=> Deoxyguanosine. dGMP + H2O <=> Deoxyguanosine + Orthophosphate (R01968, EC 3.1.3.5, 3.1.3.89). Catalysed by 5'-nucleotidase: QNM34_16410; 5'/3'-nucleotidase: surE; 5'-deoxynucleotidase: yfbR.
  dGMP <=> dGDP. ATP + dGMP <=> ADP + dGDP (R02090, EC 2.7.4.8). Catalysed by guanylate kinase: gmk.
  N6-Succino-2-amino-2'-deoxyadenylate => dZMP. N6-Succino-2-amino-2'-deoxyadenylate <=> dZMP + Fumarate (R12851, EC 4.3.2.2). Catalysed by adenylosuccinate lyase: purB.
  dZMP => dZDP. dZMP + ATP <=> dZDP + ADP (R12852, EC 2.7.4.8). Catalysed by guanylate kinase: gmk.
  dZDP => dZTP. dZDP + ATP <=> dZTP + ADP (R12853, EC 2.7.4.6). Catalysed by nucleoside-diphosphate kinase: ndk.
  Deoxyguanosine <=> Guanine. Deoxyguanosine + Orthophosphate <=> Guanine + 2-Deoxy-D-ribose 1-phosphate (R01969, EC 2.4.2.1). Catalysed by purine-nucleoside phosphorylase: deoD.
  dGTP => Deoxyguanosine. dGTP + H2O <=> Deoxyguanosine + Triphosphate (R01856, EC 3.1.5.1). Catalysed by dGTPase: dgt (QNM34_18560).
  GTP => GMP. GTP + H2O <=> GMP + Diphosphate (R00426, EC 3.6.1.9). Catalysed by nucleoside triphosphate diphosphatase: mazG.
  GTP => Guanosine 3'-diphosphate 5'-triphosphate. ATP + GTP <=> AMP + Guanosine 3'-diphosphate 5'-triphosphate (R00429, EC 2.7.6.5). Catalysed by GTP pyrophosphokinase: relA (QNM34_02965); GTP diphosphokinase / guanosine-3',5'-bis(diphosphate) 3'-diphosphatase: spoT (QNM34_22230).
  Guanosine 3'-diphosphate 5'-triphosphate <=> Guanosine 3',5'-bis(diphosphate). Guanosine 3'-diphosphate 5'-triphosphate + H2O <=> Guanosine 3',5'-bis(diphosphate) + Orthophosphate (R03409, EC 3.6.1.11, 3.6.1.40). Catalysed by exopolyphosphatase / guanosine-5'-triphosphate,3'-diphosphate pyrophosphatase: ppx (QNM34_16900), gppA (QNM34_21655).
  Guanosine 3',5'-bis(diphosphate) <=> GDP. Guanosine 3',5'-bis(diphosphate) + H2O <=> GDP + Diphosphate (R00336, EC 3.1.7.2). Catalysed by GTP diphosphokinase / guanosine-3',5'-bis(diphosphate) 3'-diphosphatase: spoT.
  GTP => 3',5'-Cyclic GMP. GTP <=> 3',5'-Cyclic GMP + Diphosphate (R00434, EC 4.6.1.1). Catalysed by adenylate cyclase, class 1: QNM34_21540.
  3',5'-Cyclic GMP => GMP. 3',5'-Cyclic GMP + H2O <=> GMP (R01234, EC 3.1.4.17). Catalysed by 3',5'-cyclic-nucleotide phosphodiesterase: QNM34_16285.
  GTP => dGTP. GTP + Formate <=> dGTP + CO2 + H2O (R11633, EC 1.1.98.6). Catalysed by ribonucleoside-triphosphate reductase (formate): nrdD.
  ITP => IDP. ITP + H2O <=> IDP + Orthophosphate (R00719, EC 3.6.1.73). Catalysed by inosine/xanthosine triphosphatase: yjjX (QNM34_19375).
  IDP <=> ITP. ATP + IDP <=> ADP + ITP (R00722, EC 2.7.4.6). Catalysed by nucleoside-diphosphate kinase: ndk.
  ITP => IMP. ITP + H2O <=> IMP + Diphosphate (R00720, EC 3.6.1.66). Catalysed by XTP/dITP diphosphohydrolase: QNM34_18210; nucleoside triphosphate diphosphatase: mazG.
  ADP-ribose => D-Ribose 5-phosphate. ADP-ribose + H2O <=> AMP + D-Ribose 5-phosphate (R01054, EC 3.6.1.13, 3.6.1.-). Catalysed by ADP-ribose diphosphatase: nudF (QNM34_02825); ADP compounds hydrolase: nudE (QNM34_01200).
  alpha-D-Ribose 1-phosphate <=> D-Ribose 5-phosphate (R01057, EC 5.4.2.2, 5.4.2.7). Catalysed by phosphoglucomutase: pgm (QNM34_16340); phosphopentomutase: deoB (QNM34_19450).
  XTP => Xanthosine 5'-phosphate. XTP + H2O <=> Xanthosine 5'-phosphate + Diphosphate (R02720, EC 3.6.1.66). Catalysed by XTP/dITP diphosphohydrolase: QNM34_18210.
  dIDP <=> dITP. ATP + dIDP <=> ADP + dITP (R03530, EC 2.7.4.6). Catalysed by nucleoside-diphosphate kinase: ndk.
  dITP => 2'-Deoxyinosine 5'-phosphate. dITP + H2O <=> 2'-Deoxyinosine 5'-phosphate + Diphosphate (R03531, EC 3.6.1.66). Catalysed by XTP/dITP diphosphohydrolase: QNM34_18210.
  2',3'-Cyclic AMP => 3'-AMP. 2',3'-Cyclic AMP + H2O <=> 3'-AMP (R03537, EC 3.1.4.16). Catalysed by 2',3'-cyclic-nucleotide 2'-phosphodiesterase / 3'-nucleotidase: QNM34_02115.
  3'-AMP => Adenosine. 3'-AMP + H2O <=> Adenosine + Orthophosphate (R01562, EC 3.1.3.6). Catalysed by 2',3'-cyclic-nucleotide 2'-phosphodiesterase / 3'-nucleotidase: QNM34_02115; 5'/3'-nucleotidase: surE.
  2',3'-Cyclic GMP => Guanosine 3'-phosphate. 2',3'-Cyclic GMP + H2O <=> Guanosine 3'-phosphate (R05135, EC 3.1.4.16). Catalysed by 2',3'-cyclic-nucleotide 2'-phosphodiesterase / 3'-nucleotidase: QNM34_02115.
  Guanosine 3'-phosphate => Guanosine. Guanosine 3'-phosphate + H2O <=> Guanosine + Orthophosphate (R02148, EC 3.1.3.6). Catalysed by 2',3'-cyclic-nucleotide 2'-phosphodiesterase / 3'-nucleotidase: QNM34_02115; 5'/3'-nucleotidase: surE.
  Sulfate => Adenylyl sulfate. ATP + Sulfate <=> Diphosphate + Adenylyl sulfate (R00529, EC 2.7.7.4). Catalysed by sulfate adenylyltransferase subunit 1: cysN (QNM34_03045); sulfate adenylyltransferase subunit 2: cysD (QNM34_03040).
  Adenylyl sulfate => 3'-Phosphoadenylyl sulfate. ATP + Adenylyl sulfate <=> ADP + 3'-Phosphoadenylyl sulfate (R00509, EC 2.7.1.25). Catalysed by adenylylsulfate kinase: cysC (QNM34_03050).

## Modules complete in this genome
  De novo purine biosynthesis, PRPP + glutamine => IMP (M00048)
  Adenine ribonucleotide biosynthesis, IMP => ADP,ATP (M00049)
  Guanine ribonucleotide biosynthesis, IMP => GDP,GTP (M00050)
  Deoxyribonucleotide biosynthesis, ADP/GDP/CDP/UDP => dATP/dGTP/dCTP/dUTP (M00053)
  PRPP biosynthesis, ribose-5P => PRPP (M00005)
  Guanine ribonucleotide degradation, GMP => Urate (M00959)
  Adenine ribonucleotide degradation, AMP => Urate (M00958)
